# Secondary metabolism > terpenoids > terpene biosynthesis

Organism: Olea europaea
Source: MapMan bin assignment (PLAZA 5.0)

Secondary metabolism > terpenoids > terpene biosynthesis > isopentenyl phosphate kinase (1):
- Oeu021091.2

Secondary metabolism > terpenoids > terpene biosynthesis > mono-/sesquiterpene-/diterpene synthase (56):
- Oeu005648.1
- Oeu005651.1
- Oeu007648.1
- Oeu007650.1
- Oeu010928.1
- Oeu016009.1
- Oeu017974.2
- Oeu017975.1
- Oeu017983.1
- Oeu022446.1
- Oeu025081.1
- Oeu029062.1
- Oeu029428.1
- Oeu031016.1
- Oeu033057.1
- Oeu033059.1
- Oeu037334.1
- Oeu040644.1
- Oeu040646.1
- Oeu040647.1
- Oeu042986.1
- Oeu042987.1
- Oeu042990.1
- Oeu045434.1
- Oeu045437.1
- Oeu045441.1
- Oeu045442.1
- Oeu045443.1
- Oeu045445.1
- Oeu045774.1
- Oeu050540.2
- Oeu050541.1
- Oeu050545.1
- Oeu050547.1
- Oeu050548.1
- Oeu050556.1
- Oeu050560.1
- Oeu050562.1
- Oeu050565.1
- Oeu050566.1
- Oeu050567.1
- Oeu050569.1
- Oeu051235.1
- Oeu052187.1
- Oeu052539.1
- Oeu052540.1
- Oeu052915.2
- Oeu053379.1
- Oeu053381.1
- Oeu053384.1
- Oeu053385.1
- Oeu053386.1
- Oeu058166.1
- Oeu059070.1
- Oeu063067.1
- Oeu063540.1

Secondary metabolism > terpenoids > terpene biosynthesis > triterpenoid synthase (11):
Oeu035971.1, Oeu000963.2, Oeu007887.1, Oeu040107.1, Oeu019756.1, Oeu034145.1, Oeu015358.1, Oeu057460.1, Oeu000964.1, Oeu040106.1, Oeu057448.1

Identifier: 9.1.4
Parent bin: Secondary metabolism > terpenoids
Child terms with annotated genes: Secondary metabolism > terpenoids > terpene biosynthesis > isopentenyl phosphate kinase (1); Secondary metabolism > terpenoids > terpene biosynthesis > mono-/sesquiterpene-/diterpene synthase (56); Secondary metabolism > terpenoids > terpene biosynthesis > triterpenoid synthase (11)
